Organism: Lutibacter maritimus. Proteins placed by automatic annotation (unreviewed entries).

Sub-pathway: L-tryptophan from chorismate
Step 2 of 5: anthranilate phosphoribosyltransferase (EC 2.4.2.18). Genes: trpD (SAMN04488006_2254, A0A1I6R5R6)
  N-(5-phospho-beta-D-ribosyl)anthranilate + diphosphate = 5-phospho-alpha-D-ribose 1-diphosphate + anthranilate [RHEA:11768]
Step 3 of 5: phosphoribosylanthranilate isomerase (EC 5.3.1.24). Genes: trpF (SAMN04488006_2256, A0A1I6R5T1)
  N-(5-phospho-beta-D-ribosyl)anthranilate = 1-(2-carboxyphenylamino)-1-deoxy-D-ribulose 5-phosphate [RHEA:21540]
Step 4 of 5: indole-3-glycerol-phosphate synthase (EC 4.1.1.48). Genes: SAMN04488006_2255 (A0A1I6R5H6)
  1-(2-carboxyphenylamino)-1-deoxy-D-ribulose 5-phosphate + H(+) = (1S,2R)-1-C-(indol-3-yl)glycerol 3-phosphate + CO2 + H2O [RHEA:23476]
Step 5 of 5: tryptophan synthase (EC 4.2.1.20). Genes: trpA (SAMN04488006_2258, A0A1I6R5J6), trpB (SAMN04488006_2257, A0A1I6R5X1)
  (1S,2R)-1-C-(indol-3-yl)glycerol 3-phosphate + L-serine = D-glyceraldehyde 3-phosphate + L-tryptophan + H2O [RHEA:10532]

Pathway: L-tryptophan biosynthesis (amino-acid biosynthesis) in Lutibacter maritimus.
